One subsystem of EMBL GEMs Flavobacterium rivuli WB 3 3 2 DSM 21788, a genome-scale metabolic model of Flavobacterium rivuli WB 3 3 2 DSM 21788: 24 reactions and 4 genes.
The model file names no subsystems; reactions are grouped by the subsystem or pathway that their identifiers have in BiGG, VMH, KEGG or MetaCyc, so a group may be only a fragment of its pathway.

reaction | equation | compartment | EC | gene rule | PMID
Ketogluconate transport via diffusion  extracellular to periplasm | 2-Dehydro-D-gluconate [extracellular space] <-> 2-Dehydro-D-gluconate [periplasm] | several | - | - | -
3OXOADPt LPAREN ex RPAREN | 3-Oxoadipate [extracellular space] <-> 3-Oxoadipate [periplasm] | several | - | - | -
4-Hydroxybenzoate transport (extracellular) | 4-Hydroxybenzoate [extracellular space] <-> 4-Hydroxybenzoate [periplasm] | several | - | WP_020212808.1 or WP_020213597.1 | -
Aerobactin secretion (to extracellular) | Aerobactin minus Fe3 [periplasm] + H+ [periplasm] -> H+ [cytosol] + Aerobactin minus Fe3 [extracellular space] | several | - | - | -
Aerobactin transport via ton system (extracellular) | Aerobactin [extracellular space] + H+ [periplasm] -> H+ [cytosol] + Aerobactin [periplasm] | several | - | - | -
Arsenate transporter (extracellular to periplasm) | Arsenate [extracellular space] <-> Arsenate [periplasm] | several | - | WP_020212808.1 or WP_020213597.1 | -
Deoxyadenosine transport via diffusion (extracellular to periplasm) | Deoxyadenosine [extracellular space] <-> Deoxyadenosine [periplasm] | several | - | - | -
Deoxycytidine transport via diffusion (extracellular to periplasm) | Deoxycytidine [extracellular space] <-> Deoxycytidine [periplasm] | several | - | - | -
Fatty acid (dodecanoate) transport via facilitated irreversible diffusion (extracellular to periplasm) | Dodecanoate (n-C12:0) [extracellular space] -> Dodecanoate (n-C12:0) [periplasm] | several | - | WP_020213430.1 | -
Deoxyuridine transport via diffusion (extracellular to periplasm) | Deoxyuridine [extracellular space] <-> Deoxyuridine [periplasm] | several | - | - | -
Fe-enterobactin transport via ton system (extracellular) | Fe-enterobactin [extracellular space] + H+ [periplasm] -> H+ [cytosol] + Fe-enterobactin [periplasm] | several | - | - | -
Guanine transport via diffusion (extracellular to periplasm) | Guanine [extracellular space] <-> Guanine [periplasm] | several | - | WP_020212808.1 or WP_020213597.1 | -
Hexadecanoate transport via facilitated irreversible diffusion (extracellular to periplasm) | Hexadecanoate (n-C16:0) [extracellular space] -> Hexadecanoate (n-C16:0) [periplasm] | several | - | WP_020213430.1 | -
Hexadecenoate transport via facilitated irreversible diffusion (extracellular to periplasm) | Hexadecenoate (n-C16:1) [extracellular space] -> Hexadecenoate (n-C16:1) [periplasm] | several | - | WP_020213430.1 | -
4-hydroxyphenylacetate transport via diffusion (extracellular to periplasm) | 4-Hydroxyphenylacetate [extracellular space] <-> 4-Hydroxyphenylacetate [periplasm] | several | - | WP_020212887.1 | -
Isobutyrate transport via diffusion (extracellular to periplasm) | Isobutyrate [extracellular space] <-> Isobutyrate [periplasm] | several | - | WP_020212808.1 or WP_020213597.1 | -
KDO(2)-lipid IV A transport via vector (periplasm to extracellular) | KDO(2)-lipid IV(A) [periplasm] -> KDO(2)-lipid IV(A) [extracellular space] | several | - | - | -
Octadecanoate transport via facilitated irreversible diffusion (extracellular to periplasm) | Octadecanoate (n-C18:0) [extracellular space] -> Octadecanoate (n-C18:0) [periplasm] | several | - | WP_020213430.1 | -
Octadecenoate (n-C18:1) transport via facilitated irreversible diffusion (extracellular to periplasm) | Octadecenoate (n-C18:1) [extracellular space] -> Octadecenoate (n-C18:1) [periplasm] | several | - | WP_020213430.1 | -
Oxalate:Formate antiporter (extracellular to periplasm) | Oxalate [extracellular space] <-> Oxalate [periplasm] | several | - | WP_020212808.1 or WP_020213597.1 | -
Salmochelin S4 Fe III transport via ton system extracellular | H+ [periplasm] + Salmochelin-S4-Fe-III [extracellular space] -> H+ [cytosol] + Salmochelin-S4-Fe-III [periplasm] | several | - | - | -
Toluene  outer membrane porin transport | Toluene [extracellular space] <-> Toluene [periplasm] | several | - | WP_020212808.1 or WP_020213597.1 | -
Tetradecanoate transport via facilitated irreversible diffusion (extracellular to periplasm) | Tetradecanoate (n-C14:0) [extracellular space] -> Tetradecanoate (n-C14:0) [periplasm] | several | - | WP_020213430.1 | -
Tetradecenoate transport via facilitated irreversible diffusion (extracellular to periplasm) | Tetradecenoate (n-C14:1) [extracellular space] -> Tetradecenoate (n-C14:1) [periplasm] | several | - | WP_020213430.1 | -

Subsystem: Transport, Outer Membrane